One subsystem of EMBL GEMs Desulfovibrio gracilis DSM 16080, a genome-scale metabolic model of Desulfovibrio gracilis DSM 16080: 11 reactions and 11 genes.
The model file names no subsystems; reactions are grouped by the subsystem or pathway that their identifiers have in BiGG, VMH, KEGG or MetaCyc, so a group may be only a fragment of its pathway.

1. Alanyl aminopeptidase (cys-gly), EC 3.4.13.18
   Cys-Gly + H2O => L-Cysteine + Glycine  (cytosol)
   Genes: WP_078715629.1

2. Cysteine synthase  Thiosulfate, EC 2.5.1.47, 2.5.1.49, 4.2.99.8
   O-Acetyl-L-serine + Reduced thioredoxin + Thiosulfate <=> Acetate + L-Cysteine + H+ + Sulfite + Oxidized thioredoxin  (cytosol)

3. Cysteine transaminase, EC 2.6.1.3
   2-Oxoglutarate + L-Cysteine <=> L-Glutamate + Mercaptopyruvate  (cytosol)
   Genes: WP_078716755.1

4. Sulfate adenyltransferase, EC 2.7.7.4
   ATP + GTP + H2O + Sulfate => Adenosine 5'-phosphosulfate + GDP + Phosphate + Diphosphate  (cytosol)
   Genes: WP_078716287.1

5. Adenylyl-sulfate kinase, EC 2.7.1.25
   Adenosine 5'-phosphosulfate + ATP => ADP + H+ + 3'-Phosphoadenylyl sulfate  (cytosol)
   Genes: WP_078716590.1 or WP_078717626.1

6. Phosphoadenylyl-sulfate reductase (thioredoxin), EC 1.8.4.8
   3'-Phosphoadenylyl sulfate + Reduced thioredoxin => 2 H+ + Adenosine 3',5'-bisphosphate + Sulfite + Oxidized thioredoxin  (cytosol)
   Genes: WP_078716123.1 or WP_078716887.1 or WP_078717023.1

7. 3',5'-bisphosphate nucleotidase, EC 3.1.3.7
   H2O + Adenosine 3',5'-bisphosphate => AMP + Phosphate  (cytosol)
   Genes: WP_078716952.1

8. Serine O-acetyltransferase, EC 2.3.1.30
   Acetyl-CoA + L-Serine <=> O-Acetyl-L-serine + CoA  (cytosol)

9. Cysteine synthase, EC 2.5.1.65
   O-Acetyl-L-serine + Hydrogen sulfide => Acetate + L-Cysteine + H+  (cytosol)
   Genes: WP_078716234.1

10. O-acetyl-L-serine sulfhydrylase, EC 2.5.1.47
   O-Acetyl-L-serine + Thiosulfate => Acetate + S-Sulfo-L-cysteine  (cytosol)
   Genes: WP_078718187.1

11. S-sulfo-L-cysteine sulfite lyase
   2 Reduced glutathione + S-Sulfo-L-cysteine => L-Cysteine + Oxidized glutathione + H+ + Sulfite  (cytosol)

Genes: WP_078716590.1, WP_078717626.1, WP_078715629.1, WP_078716952.1, WP_078716234.1, WP_078716755.1, WP_078716123.1, WP_078716887.1, WP_078717023.1, WP_078716287.1, WP_078718187.1

Subsystem: Cysteine Metabolism